Alpha-ribazole biosynthesis in Cupriavidus phytorum

Class: Nucleoside biosynthesis. Proteins placed by automatic annotation (unreviewed entries).

Sub-pathway: alpha-ribazole from 5,6-dimethylbenzimidazole
Step 1 of 2: nicotinate-nucleotide--dimethylbenzimidazole phosphoribosyltransferase (EC 2.4.2.21). Genes: cobT (C7416_104324, A0A2W7P5V1)
  5,6-dimethylbenzimidazole + nicotinate beta-D-ribonucleotide = alpha-ribazole 5'-phosphate + nicotinate + H(+) [RHEA:11196]
